# Lipid metabolism > lipid trafficking > endoplasmic reticulum-plastid lipid transfer > lipid trafficking cofactor (TGD5)

Organism: Selaginella moellendorffii
Source: MapMan bin assignment (PLAZA 5.0)

Genes assigned to this bin (3):
- SMO236G0033
- SMO187G0003
- SMO236G0110

Identifier: 5.8.2.4
Parent bin: Lipid metabolism > lipid trafficking > endoplasmic reticulum-plastid lipid transfer
